Organism: Homo sapiens

Predicted complexes listed under this subunit:
- PPT1, UQCC4, COX20, [this subunit], UQCC2, UQCC1 [hu.MAP3]

Subunit: GCDH